MapMan bin: cell wall > cellulose synthesis > cellulose synthase
Species: Physcomitrium patens
Database: MapMan bin assignment (MapMan 3, cosmoss V1.6)
Identifier: 10.2.1
Parent bin: cell wall > cellulose synthesis

Genes assigned to this bin (23):
Pp1s30_48V6.1, Pp1s112_75V6.1, Pp1s29_241V6.1, Pp1s65_194V6.1, Pp1s243_10V6.1, Pp1s8_137V6.1, Pp1s111_71V6.1, Pp1s68_133V6.1, Pp1s213_4V6.1, Pp1s111_71V6.2, Pp1s36_62V6.1, Pp1s310_10V6.1, Pp1s243_3V6.1, Pp1s111_50V6.1, Pp1s36_214V6.1, Pp1s189_92V6.1, Pp1s112_75V6.2, Pp1s90_244V6.1, Pp1s269_16V6.1, Pp1s59_308V6.1, Pp1s189_96V6.1, Pp1s243_3V6.2, Pp1s57_129V6.1
